Pathway: ABC transporters - Geobacillus kaustophilus
KEGG pathway gka02010
Organism: Geobacillus kaustophilus (Prokaryotes > Bacteria > Bacilli > Geobacillus)
Derived from the reference map by orthology, which does not show that the pathway is active here.
Class: Environmental Information Processing > Membrane transport

[Interactions and regulation (reference wiring, genes placed by orthology)]
- Orthophosphate is linked to the complex of GK2454 [pstB] + GK2461 [pstA]/GK3438 [pstA] + GK2462 [pstC]/GK3437 [pstC] + GK2463 [pstS]/GK3436 [pstS] (relation type not given).
- L-Glutamine is linked to the complex of GK3455 [glnQ] + GK3454 [glnP] + GK3453 [glnH] (relation type not given).
- L-Aspartate/L-Glutamate/L-Glutamine is linked to the complex of glnH + glnM/glnP + glnQ (relation type not given).
- Spermidine/Putrescine is linked to the complex of GK0723 [potA] + GK0724 [potB] + GK0725 [potC] + GK0726 [potD] (relation type not given).
- Molybdate is linked to the complex of GK0769 [modB]/GKP15 [modB] + GK2704 [modA] (relation type not given).
- Bacitracin is linked to the complex of GK2342 [bceA] + GK2343 [bceB] (relation type not given).
- Maltose/Maltodextrin is linked to GK0631 [msmX] (relation type not given).
- Betaine/Choline/L-Proline is linked to the complex of GK0314 [opuA] + GK0313 [opuBD] + GK0315 [opuC] (relation type not given).
- Galactose oligosaccharide/Cyclomaltodextrin/Maltodextrin is linked to the complex of GK0631 [msmX] + GK0706 [ganQ] + GK0705 [ganP] + GK0704 [cycB] (relation type not given).
- L-Valine/L-Leucine/L-Isoleucine is linked to the complex of GK1663 [livF]/GK2976 [livF]/GK3022 [livF] + GK1662 [livG]/GK2977 [livG]/GK3023 [livG] + GK1661 [livM]/GK2978 [livM]/GK3024 [livM] + GK1660 [livH]/GK2979 [livH]/GK3025 [livH] + GK1664 [livK]/GK2980 [livK]/GK3026 [livK] (relation type not given).
- Melibiose/Raffinose/Isomaltotriose is linked to GK0631 [msmX] (relation type not given).
- Mannitol/D-Sorbitol is linked to GK0631 [msmX] (relation type not given).
- D-Methionine is linked to the complex of GK2999 [metN] + GK2998 [metI] + GK2997 [metQ] (relation type not given).
- Urea is linked to the complex of GK1933 [urtE] + GK1934 [urtD] + GK1935 [urtC] + GK1936 [urtB] + GK1937 [urtA] (relation type not given).
- Sucrose/Maltose/alpha,alpha-Trehalose is linked to GK0631 [msmX] (relation type not given).
- Oligopeptide is linked to the complex of GK0815 [oppF] + GK0814 [oppD] + GK0813 [oppC] + GK0812 [oppB] + GK0811 [oppA] (relation type not given).
- alpha,alpha-Trehalose/Maltose is linked to the complex of GK2121 [thuG] + GK2122 [thuF] + GK2123 [thuE] (relation type not given).
- Cellobiose is linked to GK0631 [msmX] (relation type not given).
- alpha-1,5-L-Arabinobiose/alpha-1,5-L-Arabinotriose/alpha-1,5-L-Arabinotetraose is linked to GK0631 [msmX] (relation type not given).
- Chitobiose is linked to GK0631 [msmX] (relation type not given).
- D-Glucose/D-Mannose is linked to the complex of GK0631 [msmX] + GK3205 [gtsC] + GK3206 [gtsB] + GK3207 [gtsA] (relation type not given).
- Adenosine/Inosine/Uridine is linked to the complex of GK1283 [bmpA] + GK1286 [nupC] + GK1284 [nupA] + GK1285 [nupB] (relation type not given).
- Zinc cation is linked to the complex of GK2471 [znuC] + GK2470 [znuB] + GK2865 [znuA] (relation type not given).
- D-Xylose is linked to the complex of GK1880 [xylG] + GK1879 [xylH] + xylF (relation type not given).
- AI-2/D-Ribose/D-Xylose is linked to the complex of GK3228 [rbsA] + GK3227 [rbsC] + GK1913 [rbsB]/GK3226 [rbsB] (relation type not given).
- Cobalt ion is linked to the complex of GK1807 [cbiQ] + GK1809 [cbiM] + GK1806 [cbiO] + GK1808 [cbiN] (relation type not given).
- Nickel is linked to the complex of GK1807 [cbiQ] + GK1809 [cbiM] + GK1806 [cbiO] (relation type not given).
- Biotin is linked to GK2944 [bioY]/GK3018 [bioY] (relation type not given).
- Biotin is linked to the complex of GK0137 [ecfT]/GK0621 [ecfT] + GK0135 [ecfA1] + GK2944 [bioY]/GK3018 [bioY] + GK0136 [ecfA2] (relation type not given).
- myo-Inositol is linked to the complex of GK1894 [inositol transport system ATP-binding protein] + GK1893 [inositol transport system permease protein] + GK1896 [inositol transport system substrate-binding protein] (relation type not given).

[Genes]
- GK2704: molybdenum ABC transporter (molybdate-binding protein) [K02020]
- GK0769: molybdenum binding-protein-dependent transport system (permease) [K02018]
- GKP15: binding-protein-dependent transport system (permease) [K02018]
- GK0726: spermidine/putrescine ABC transporter (substrate-binding protein) [K11069]
- GK0725: spermidine/putrescine ABC transporter (permease) [K11070]
- GK0724: spermidine/putrescine ABC transporter (permease) [K11071]
- GK0723: spermidine/putrescine ABC transporter (ATP-binding protein) [K11072; EC 7.6.2.11]
- GK0315: hypothetical protein [K05845]
- GK0313: hypothetical protein [K05846]
- GK0314: glycine betaine/carnitine/choline ABC transporter (ATP-binding protein) [K05847; EC 7.6.2.9]
- GK0631: sugar ABC transporter (ATP-binding protein) [K10112; EC 7.5.2.-]
- GK0704: maltose/maltodextrin transport system (subsrate-binding protein) [K15770]
- GK0705: maltose/maltodextrin transport system (permease) [K15771]
- GK0706: maltose/maltodextrin transport system (permease) [K15772]
- GK2123: ABC transporter (substrate-binding protein) [K10236]
- GK2122: ABC transporter (permease) [K10237]
- GK2121: ABC transporter (permease) [K10238]
- GK1910: ABC transporter (substrate-binding protein) [K10546]
- araH (GK1908): L-arabinose ABC transporter (permease) [K10547]
- araG (GK1909): ABC transporter (ATP-binding protein) [K10548; EC 7.5.2.-]
- GK1283: ABC transporter (lipoprotein) [K07335]
- GK1285: sugar ABC transporter (permease) [K23535]
- GK1286: sugar ABC transporter (permease) [K23536]
- GK1284: ABC transporter (ATP-binding protein) [K23537]
- GK3207: ABC transporter (substrate-binding protein) [K17315]
- GK3206: ABC transporter (permease) [K17316]
- GK3205: ABC transporter (permease) [K17317]
- GK1913: sugar ABC transporter (sugar-binding protein) [K10439]
- GK3226: ribose ABC transporter (ribose-binding protein) [K10439]
- GK3227: ribose ABC transporter (permease) [K10440]
- GK3228: ribose ABC transporter (ATP-binding protein) [K10441; EC 7.5.2.7]
- GK3229: ribose ABC transporter (permease) [K06726; EC 5.4.99.62]
- xylF (GK1881): D-xylose ABC transporter (substrate-binding protein) [K10543]
- GK1879: D-xylose ABC transporter (permease) [K10544]
- GK1880: D-xylose ABC transporter (ATP binding protein) [K10545; EC 7.5.2.10]
- GK1896: sugar ABC transporter (sugar-binding protein) [K17213]
- GK1893: sugar ABC transporter (permease) [K17214]
- GK1894: sugar ABC transporter (ATP-binding protein) [K17215]
- GK2463: phosphate ABC transporter (phosphate-binding protein) [K02040]
- GK3436: phosphate ABC transporter (substrate-binding protein) [K02040]
- GK2462: phosphate ABC transporter (permease) [K02037]
- GK3437: phosphate ABC transporter (permease) [K02037]
- GK2461: phosphate ABC transporter (permease) [K02038]
- GK3438: phosphate ABC transporter (permease) [K02038]
- GK2454: phosphate ABC transporter (ATP-binding protein) [K02036; EC 7.3.2.1]
- GK3453: amino acid ABC transporter (substrate-binding protein) [K10036]
- GK3454: amino acid ABC transporter (permease) [K10037]
- GK3455: amino acid ABC transporter (ATP-binding protein) [K10038; EC 7.4.2.1]
- glnH (GK1977): glutamine ABC transporter (glutamine-binding protein) [K10039]
- glnM (GK1978): glutamine ABC transporter (permease) [K10040]
- glnP (GK1979): glutamine ABC transporter (permease) [K10040]
- glnQ (GK1976): glutamine ABC transporter (ATP-binding protein) [K10041; EC 7.4.2.1]
- GK1664: branched-chain amino acid ABC transporter (substrate-binding protein) [K01999]
- GK2980: branched chain amino acid ABC transporter (substrate-binding protein) [K01999]
- GK3026: branched amino acid ABC transporter (substrate-binding protein) [K01999]
- GK1660: branched-chain amino acid ABC transporter (permease) [K01997]
- GK2979: branched-chain amino acid ABC transporter (permease) [K01997]
- GK3025: branched amino acid ABC transporter (permease) [K01997]
- GK1661: branched-chain amino acid ABC transporter (permease) [K01998]
- GK2978: branched-chain amino acid ABC transporter (permease) [K01998]
- GK3024: branched amino acid ABC transporter (permease) [K01998]
- GK1662: branched-chain amino acid ABC transporter (ATP-binding protein) [K01995]
- GK2977: branched-chain amino acid ABC transporter (ATP-binding protein) [K01995]
- GK3023: branched chain amino acid ABC transporter (ATP-binding protein) [K01995]
- GK1663: branched-chain amino acid ABC transporter (ATP-binding protein) [K01996]
- GK2976: branched-chain amino acid ABC transporter (ATP-binding protein) [K01996]
- GK3022: branched chain amino acid ABC transporter (ATP-binding protein) [K01996]
- GK2997: amino acid ABC transporter (substrate binding protein) (lipoprotein) [K02073]
- GK2998: ABC transporter (permease) [K02072]
- GK2999: ABC transporter (ATP-binding protein) [K02071]
- GK1937: ABC transporter (substrate-binding protein) [K11959]
- GK1936: ABC transporter (permease) [K11960]
- GK1935: ABC transporter (permease) [K11961]
- GK1934: ABC transporter (ATP-binding protein) [K11962]
- GK1933: ABC transporter (ATP-binding protein) [K11963]
- GK0811: oligopeptide ABC transporter (oligopeptide-binding protein) [K15580]
- GK0812: oligopeptide ABC transporter (permease) [K15581]
- GK0813: oligopeptide ABC transporter (permease) [K15582]
- GK0814: oligopeptide ABC transporter (ATP-binding protein) [K15583]
- GK0815: oligopeptide ABC transporter (ATP-binding protein) [K10823]
- GK2865: Mn/Zn ABC transporter (Mn/Zn-binding (lipo)protein) (surface adhesin A) [K09815]
- GK2470: metal (zinc) ABC transporter (permease) [K09816]
- GK2471: metal (zinc) ABC transporter (ATP-binding protein) [K09817; EC 7.2.2.20]
- GK1808: cobalt transporter system (permease) [K02009]
- GK1809: cobalamin biosynthesis protein [K02007]
- GK1807: cobalt transporter system (permease) [K02008]
- GK1806: cobalt ABC transporter (ATP-binding protein) [K02006]
- GK2944: biotin biosynthesis protein [K03523]
- GK3018: biotin biosynthesis protein [K03523]
- GK0137: cobalt transporter system (permease) [K16785]
- GK0621: hypothetical conserved protein [K16785]
- GK0135: ABC transporter (ATP-binding protein) [K16786; EC 7.-.-.-]
- GK0136: ABC transporter (ATP-binding protein) [K16787; EC 7.-.-.-]
- GK2343: ABC transporter (permease) [K11632]
- GK2342: ABC transporter (ATP-binding protein) [K11631]
- GK0311: lantibiotic ABC transporter (permease) [K20491]
- GK0310: lantibiotic ABC transporter (permease) [K20492]
- GK0312: lantibiotic ABC transporter (ATP-binding protein) [K20490]
- GK3100: cell-division protein [K09811]
- GK3101: cell-division ATP-binding protein [K09812]
- GK1622: hypothetical conserved protein [K16919]
- GK1621: ABC transporter (ATP-binding protein) [K16921]
- GK1335: ABC transporter (ATP-binding protein) [K18889]
- GK1336: ABC transporter (ATP-binding protein) [K18890]
- GK1630: ABC transporter (ATP-binding protein) [K18887]
- GK1631: ABC transporter (ATP-binding protein) [K18888]
